CDP-diacylglycerol biosynthesis in Dinghuibacter silviterrae

Class: Phospholipid metabolism. Proteins placed by automatic annotation (unreviewed entries).

Sub-pathway: CDP-diacylglycerol from sn-glycerol 3-phosphate
Step 3 of 3: phosphatidate cytidylyltransferase (EC 2.7.7.41). Genes: EDB95_0992 (A0A4R8DQB8)
  a 1,2-diacyl-sn-glycero-3-phosphate + CTP + H(+) = a CDP-1,2-diacyl-sn-glycerol + diphosphate [RHEA:16229]
